One subsystem of EMBL GEMs Halomonas korlensis CGMCC 1 6981, a genome-scale metabolic model of Halomonas korlensis CGMCC 1 6981: 3 reactions and 5 genes.
The model file names no subsystems; reactions are grouped by the subsystem or pathway that their identifiers have in BiGG, VMH, KEGG or MetaCyc, so a group may be only a fragment of its pathway.

1. Acyl-CoA dehydrogenase (butanoyl-CoA), EC 1.3.99.2
   Crotonoyl-CoA + H+ + NADH => Butanoyl-CoA + NAD+  (cytosol)
   Genes: WP_089792066.1 or WP_089796860.1

2. Acyl-CoA dehydrogenase (hexanoyl-CoA), EC 1.3.1.44
   H+ + Trans-Hex-2-enoyl-CoA + NADH => Hexanoyl-CoA (n-C6:0CoA) + NAD+  (cytosol)
   Genes: WP_089792066.1 or WP_089796810.1 or WP_089796860.1

3. Fatty acid  CoA ligase  tetradecanoate
   ATP + CoA + Tetradecanoate (n-C14:0) => AMP + Diphosphate + Tetradecanoyl-CoA (n-C14:0CoA)  (cytosol)
   Genes: WP_089792070.1 or WP_089796242.1

Genes: WP_089792066.1, WP_089796860.1, WP_089796810.1, WP_089792070.1, WP_089796242.1

Subsystem: Fatty Acid Degradation